Retinol metabolism in Pheucticus melanocephalus

Class: Cofactor metabolism. Proteins placed by automatic annotation (unreviewed entries).

Member: NADP-retinol dehydrogenase (EC 1.1.1.300). Genes: Rdh10 (PHEMEL_R02290, A0A7K7DE70)
  all-trans-retinol + NADP(+) = all-trans-retinal + NADPH + H(+) [RHEA:25033]
